Na+-translocating NADH dehydrogenase in Bisgaardia hudsonensis M327992

Genome GCF_013377195.1 (Gammaproteobacteria); 7 of 7 orthologous groups present.

- NqrA, Na+-transporting NADH:ubiquinone oxidoreductase, subunit NqrA (COG1726; EC 7.2.1.1): A6A11_RS09025 (WP_132024448.1, 446 aa)
- NqrB, Na+-transporting NADH:ubiquinone oxidoreductase, subunit NqrB (COG1805; EC 7.2.1.1): A6A11_RS09020 (WP_132024446.1, 412 aa)
- NqrC, Na+-transporting NADH:ubiquinone oxidoreductase, subunit NqrC (COG2869; EC 7.2.1.1): A6A11_RS09015 (WP_132024444.1, 258 aa)
- NqrD, Na+-transporting NADH:ubiquinone oxidoreductase, subunit NqrD (COG1347; EC 7.2.1.1): A6A11_RS09010 (WP_132024442.1, 207 aa)
- NqrE, Na+-transporting NADH:ubiquinone oxidoreductase, subunit NqrE (COG2209; EC 7.2.1.1): A6A11_RS09005 (WP_132024440.1, 198 aa)
- NqrF, Na+-transporting NADH:ubiquinone oxidoreductase, subunit NqrF (COG2871; EC 7.2.1.1): A6A11_RS09000 (WP_132024438.1, 407 aa)
- NqrM, Na+-NQR maturation protein NqrM (COG2991): A6A11_RS08990 (WP_132024434.1, 84 aa)
